protein > postranslational modification;protein > targeting > secretory pathway > unspecified
Chlamydomonas reinhardtii, MapMan bin assignment (MapMan 3, JGI v5.5)

Parent bin: protein > postranslational modification;protein > targeting > secretory pathway

Genes assigned to this bin (9):
CHLRE_01g005550v5, CHLRE_02g142687v5, CHLRE_04g218250v5, CHLRE_10g448200v5, CHLRE_12g486250v5, CHLRE_12g503850v5, CHLRE_12g506851v5, CHLRE_12g535900v5, CHLRE_16g664500v5
